Pathway: Teichoic acid biosynthesis - Nitrosospira lacus
KEGG pathway nlc00552
Organism: Nitrosospira lacus (Prokaryotes > Bacteria > Betaproteobacteria > Nitrosospira)
Projected from a reference pathway through KEGG orthologs, so not all of it need apply to this organism.
Class: Metabolism > Glycan biosynthesis and metabolism

Reactions
- di-trans,poly-cis-Undecaprenyl diphosphate => di-trans,poly-cis-Undecaprenyl phosphate. di-trans,poly-cis-Undecaprenyl diphosphate + H2O <=> di-trans,poly-cis-Undecaprenyl phosphate + Orthophosphate (R05627, EC 3.6.1.27). Catalysed by undecaprenyl-diphosphatase: EBAPG3_014610.
- N-Acetyl-alpha-D-glucosaminyl-diphospho-ditrans,octacis-undecaprenol + UDP-N-acetyl-D-mannosamine => N-Acetyl-beta-D-mannosaminyl-(1->4)-N-acetyl-alpha-D-glucosaminyl-diphospho-ditrans,octacis-undecaprenol. UDP-N-acetyl-D-mannosamine + N-Acetyl-alpha-D-glucosaminyl-diphospho-ditrans,octacis-undecaprenol <=> N-Acetyl-beta-D-mannosaminyl-(1->4)-N-acetyl-alpha-D-glucosaminyl-diphospho-ditrans,octacis-undecaprenol + UDP (R06129, EC 2.4.1.187). Catalysed by N-acetylglucosaminyldiphosphoundecaprenol N-acetyl-beta-D-mannosaminyltransferase: EBAPG3_001410.
